A KEGG organism pathway
Organism: Anabaena sp. WA102 (Prokaryotes > Bacteria > Cyanobacteriota > Anabaena)
The steps and any description are KEGG's general ones. This genome's genes are matched to them by orthology.

## Reactions
* L-Tyrosine <=> 3-(4-Hydroxyphenyl)pyruvate. L-Tyrosine + 2-Oxoglutarate <=> 3-(4-Hydroxyphenyl)pyruvate + L-Glutamate (R00734, EC 2.6.1.1, 2.6.1.9). Catalysed by aspartate aminotransferase: AA650_14160; histidinol-phosphate aminotransferase: AA650_11915.

The pathway described above: Novobiocin biosynthesis - Anabaena sp. WA102
KEGG pathway awa00401
Class: Metabolism > Biosynthesis of other secondary metabolites
